Organism: Oryza glumaepatula
Source: PlantRegMap (part 1 of 7)
Method: promoter scan with the factor's binding motif, no further support

Genes with the motif in their promoter (13118):
EPlOGLuG00000000005, EPlOGLuG00000000011, EPlOGLuG00000000022, EPlOGLuG00000000035, EPlOGLuG00000000041, EPlOGLuG00000000054, EPlOGLuG00000000056, EPlOGLuG00000000060, EPlOGLuG00000000088, EPlOGLuG00000000089, EPlOGLuG00000000090, EPlOGLuG00000000107, EPlOGLuG00000000110, EPlOGLuG00000000130, EPlOGLuG00000000132, EPlOGLuG00000000135, EPlOGLuG00000000141, EPlOGLuG00000000142, EPlOGLuG00000000235, EPlOGLuG00000000236, EPlOGLuG00000000237, EPlOGLuG00000000239, EPlOGLuG00000000240, EPlOGLuG00000000241, EPlOGLuG00000000242,
EPlOGLuG00000000244, EPlOGLuG00000000245, EPlOGLuG00000000247, EPlOGLuG00000000248, EPlOGLuG00000000250, EPlOGLuG00000000251, EPlOGLuG00000000252, EPlOGLuG00000000253, EPlOGLuG00000000255, EPlOGLuG00000000256, EPlOGLuG00000000258, EPlOGLuG00000000261, EPlOGLuG00000000262, EPlOGLuG00000000263, EPlOGLuG00000000264, EPlOGLuG00000000266, EPlOGLuG00000000267, EPlOGLuG00000000268, EPlOGLuG00000000270, EPlOGLuG00000000273, EPlOGLuG00000000274, EPlOGLuG00000000276, EPlOGLuG00000000278, EPlOGLuG00000000279, EPlOGLuG00000000283,
EPlOGLuG00000000284, EPlOGLuG00000000291, EPlOGLuG00000000292, EPlOGLuG00000000294, EPlOGLuG00000000339, EPlOGLuG00000000366, EPlOGLuG00000000377, EPlOGLuG00000000380, EPlOGLuG00000000391, EPlOGLuG00000000402, EPlOGLuG00000000403, EPlOGLuG00000000415, EPlOGLuG00000000422, EPlOGLuG00000000423, EPlOGLuG00000000450, EPlOGLuG00000000464, EPlOGLuG00000000474, EPlOGLuG00000000486, EPlOGLuG00000000492, EPlOGLuG00000000497, EPlOGLuG00000000501, EPlOGLuG00000000521, EPlOGLuG00000000522, EPlOGLuG00000000531, EPlOGLuG00000000533,
EPlOGLuG00000000539, EPlOGLuG00000000546, EPlOGLuG00000000549, EPlOGLuG00000000553, EPlOGLuG00000000559, EPlOGLuG00000000562, EPlOGLuG00000000566, EPlOGLuG00000000568, EPlOGLuG00000000576, EPlOGLuG00000000577, EPlOGLuG00000000583, EPlOGLuG00000000588, EPlOGLuG00000000592, EPlOGLuG00000000597, EPlOGLuG00000000601, EPlOGLuG00000000605, EPlOGLuG00000000609, EPlOGLuG00000000613, EPlOGLuG00000000615, EPlOGLuG00000000622, EPlOGLuG00000000629, EPlOGLuG00000000632, EPlOGLuG00000000642, EPlOGLuG00000000646, EPlOGLuG00000000651,
EPlOGLuG00000000659, EPlOGLuG00000000704, EPlOGLuG00000000712, EPlOGLuG00000000715, EPlOGLuG00000000718, EPlOGLuG00000000719, EPlOGLuG00000000733, EPlOGLuG00000000747, EPlOGLuG00000000750, EPlOGLuG00000000761, EPlOGLuG00000000767, EPlOGLuG00000000782, EPlOGLuG00000000783, EPlOGLuG00000000786, EPlOGLuG00000000840, EPlOGLuG00000000842, EPlOGLuG00000000847, EPlOGLuG00000000851, EPlOGLuG00000000859, EPlOGLuG00000000902, EPlOGLuG00000000916, EPlOGLuG00000000928, EPlOGLuG00000000994, EPlOGLuG00000000998, EPlOGLuG00000001000,
EPlOGLuG00000001022, EPlOGLuG00000001046, EPlOGLuG00000001049, EPlOGLuG00000001067, EPlOGLuG00000001072, EPlOGLuG00000001076, EPlOGLuG00000001084, EPlOGLuG00000001095, EPlOGLuG00000001103, EPlOGLuG00000001142, EPlOGLuG00000001193, EPlOGLuG00000001197, EPlOGLuG00000001207, EPlOGLuG00000001209, EPlOGLuG00000001221, EPlOGLuG00000001236, EPlOGLuG00000001271, EPlOGLuG00000001272, EPlOGLuG00000001283, EPlOGLuG00000001306, EPlOGLuG00000001342, EPlOGLuG00000001347, EPlOGLuG00000001356, EPlOGLuG00000001448, EPlOGLuG00000001463,
EPlOGLuG00000001469, EPlOGLuG00000001471, EPlOGLuG00000001492, EPlOGLuG00000001554, EPlOGLuG00000001572, EPlOGLuG00000001598, EPlOGLuG00000001607, EPlOGLuG00000001630, EPlOGLuG00000001705, EPlOGLuG00000001728, EPlOGLuG00000001763, EPlOGLuG00000001782, EPlOGLuG00000001794, EPlOGLuG00000001814, EPlOGLuG00000001818, EPlOGLuG00000001868, EPlOGLuG00000001924, EPlOGLuG00000001942, EPlOGLuG00000001952, EPlOGLuG00000001979, EPlOGLuG00000002011, EPlOGLuG00000002015, EPlOGLuG00000002033, EPlOGLuG00000002085, EPlOGLuG00000002156,
EPlOGLuG00000002184, EPlOGLuG00000002208, EPlOGLuG00000002210, EPlOGLuG00000002231, EPlOGLuG00000002241, EPlOGLuG00000002245, EPlOGLuG00000002246, EPlOGLuG00000002258, EPlOGLuG00000002261, EPlOGLuG00000002262, EPlOGLuG00000002272, EPlOGLuG00000002284, EPlOGLuG00000002297, EPlOGLuG00000002301, EPlOGLuG00000002305, EPlOGLuG00000002308, EPlOGLuG00000002313, EPlOGLuG00000002314, EPlOGLuG00000002326, EPlOGLuG00000002331, EPlOGLuG00000002336, EPlOGLuG00000002345, EPlOGLuG00000002350, EPlOGLuG00000002370, EPlOGLuG00000002374,
EPlOGLuG00000002390, EPlOGLuG00000002439, EPlOGLuG00000002443, EPlOGLuG00000002453, EPlOGLuG00000002511, EPlOGLuG00000002519, EPlOGLuG00000002535, EPlOGLuG00000002545, EPlOGLuG00000002553, EPlOGLuG00000002619, EPlOGLuG00000002626, EPlOGLuG00000002636, EPlOGLuG00000002652, EPlOGLuG00000002659, EPlOGLuG00000002677, EPlOGLuG00000002679, EPlOGLuG00000002692, EPlOGLuG00000002693, EPlOGLuG00000002694, EPlOGLuG00000002707, EPlOGLuG00000002714, EPlOGLuG00000002745, EPlOGLuG00000002746, EPlOGLuG00000002755, EPlOGLuG00000002770,
EPlOGLuG00000002781, EPlOGLuG00000002782, EPlOGLuG00000002789, EPlOGLuG00000002799, EPlOGLuG00000002805, EPlOGLuG00000002833, EPlOGLuG00000002871, EPlOGLuG00000002875, EPlOGLuG00000002878, EPlOGLuG00000002897, EPlOGLuG00000002899, EPlOGLuG00000002909, EPlOGLuG00000002914, EPlOGLuG00000002931, EPlOGLuG00000002954, EPlOGLuG00000002960, EPlOGLuG00000002961, EPlOGLuG00000002962, EPlOGLuG00000002963, EPlOGLuG00000002970, EPlOGLuG00000002971, EPlOGLuG00000002972, EPlOGLuG00000003004, EPlOGLuG00000003044, EPlOGLuG00000003103,
EPlOGLuG00000003106, EPlOGLuG00000003108, EPlOGLuG00000003117, EPlOGLuG00000003121, EPlOGLuG00000003133, EPlOGLuG00000003134, EPlOGLuG00000003163, EPlOGLuG00000003187, EPlOGLuG00000003205, EPlOGLuG00000003214, EPlOGLuG00000003216, EPlOGLuG00000003217, EPlOGLuG00000003218, EPlOGLuG00000003229, EPlOGLuG00000003230, EPlOGLuG00000003271, EPlOGLuG00000003278, EPlOGLuG00000003287, EPlOGLuG00000003291, EPlOGLuG00000003298, EPlOGLuG00000003320, EPlOGLuG00000003323, EPlOGLuG00000003341, EPlOGLuG00000003356, EPlOGLuG00000003357,
EPlOGLuG00000003369, EPlOGLuG00000003386, EPlOGLuG00000003393, EPlOGLuG00000003408, EPlOGLuG00000003415, EPlOGLuG00000003424, EPlOGLuG00000003427, EPlOGLuG00000003438, EPlOGLuG00000003443, EPlOGLuG00000003448, EPlOGLuG00000003468, EPlOGLuG00000003482, EPlOGLuG00000003522, EPlOGLuG00000003526, EPlOGLuG00000003546, EPlOGLuG00000003548, EPlOGLuG00000003558, EPlOGLuG00000003561, EPlOGLuG00000003563, EPlOGLuG00000003565, OGLUM01G00040, OGLUM01G00100, OGLUM01G00110, OGLUM01G00120, OGLUM01G00220,
OGLUM01G00250, OGLUM01G00290, OGLUM01G00330, OGLUM01G00360, OGLUM01G00370, OGLUM01G00430, OGLUM01G00440, OGLUM01G00480, OGLUM01G00490, OGLUM01G00530, OGLUM01G00540, OGLUM01G00590, OGLUM01G00620, OGLUM01G00650, OGLUM01G00710, OGLUM01G00730, OGLUM01G00740, OGLUM01G00760, OGLUM01G00860, OGLUM01G00870, OGLUM01G00880, OGLUM01G00900, OGLUM01G00910, OGLUM01G00930, OGLUM01G00940,
OGLUM01G00970, OGLUM01G01000, OGLUM01G01020, OGLUM01G01050, OGLUM01G01250, OGLUM01G01300, OGLUM01G01310, OGLUM01G01350, OGLUM01G01370, OGLUM01G01420, OGLUM01G01430, OGLUM01G01440, OGLUM01G01480, OGLUM01G01530, OGLUM01G01540, OGLUM01G01550, OGLUM01G01600, OGLUM01G01610, OGLUM01G01680, OGLUM01G01690, OGLUM01G01700, OGLUM01G01720, OGLUM01G01730, OGLUM01G01750, OGLUM01G01800,
OGLUM01G01940, OGLUM01G01950, OGLUM01G02090, OGLUM01G02110, OGLUM01G02120, OGLUM01G02150, OGLUM01G02160, OGLUM01G02200, OGLUM01G02290, OGLUM01G02310, OGLUM01G02410, OGLUM01G02420, OGLUM01G02430, OGLUM01G02460, OGLUM01G02490, OGLUM01G02550, OGLUM01G02570, OGLUM01G02600, OGLUM01G02650, OGLUM01G02660, OGLUM01G02670, OGLUM01G02710, OGLUM01G02770, OGLUM01G02790, OGLUM01G02820,
OGLUM01G02840, OGLUM01G02860, OGLUM01G02890, OGLUM01G02900, OGLUM01G02910, OGLUM01G02920, OGLUM01G02930, OGLUM01G02960, OGLUM01G02970, OGLUM01G03020, OGLUM01G03030, OGLUM01G03040, OGLUM01G03050, OGLUM01G03080, OGLUM01G03100, OGLUM01G03150, OGLUM01G03170, OGLUM01G03270, OGLUM01G03280, OGLUM01G03290, OGLUM01G03300, OGLUM01G03320, OGLUM01G03360, OGLUM01G03370, OGLUM01G03380,
OGLUM01G03390, OGLUM01G03450, OGLUM01G03470, OGLUM01G03530, OGLUM01G03580, OGLUM01G03650, OGLUM01G03710, OGLUM01G03740, OGLUM01G03780, OGLUM01G03800, OGLUM01G03850, OGLUM01G03870, OGLUM01G03880, OGLUM01G03920, OGLUM01G03940, OGLUM01G03970, OGLUM01G04000, OGLUM01G04010, OGLUM01G04020, OGLUM01G04030, OGLUM01G04040, OGLUM01G04050, OGLUM01G04070, OGLUM01G04080, OGLUM01G04090,
OGLUM01G04100, OGLUM01G04170, OGLUM01G04180, OGLUM01G04190, OGLUM01G04200, OGLUM01G04220, OGLUM01G04260, OGLUM01G04270, OGLUM01G04360, OGLUM01G04370, OGLUM01G04380, OGLUM01G04410, OGLUM01G04430, OGLUM01G04470, OGLUM01G04500, OGLUM01G04520, OGLUM01G04530, OGLUM01G04540, OGLUM01G04550, OGLUM01G04580, OGLUM01G04620, OGLUM01G04650, OGLUM01G04660, OGLUM01G04680, OGLUM01G04740,
OGLUM01G04750, OGLUM01G04760, OGLUM01G04810, OGLUM01G04860, OGLUM01G04870, OGLUM01G04910, OGLUM01G04920, OGLUM01G04930, OGLUM01G05010, OGLUM01G05020, OGLUM01G05040, OGLUM01G05060, OGLUM01G05110, OGLUM01G05130, OGLUM01G05160, OGLUM01G05170, OGLUM01G05220, OGLUM01G05240, OGLUM01G05280, OGLUM01G05300, OGLUM01G05340, OGLUM01G05350, OGLUM01G05360, OGLUM01G05380, OGLUM01G05400,
OGLUM01G05430, OGLUM01G05470, OGLUM01G05530, OGLUM01G05540, OGLUM01G05560, OGLUM01G05640, OGLUM01G05660, OGLUM01G05670, OGLUM01G05700, OGLUM01G05710, OGLUM01G05730, OGLUM01G05790, OGLUM01G05800, OGLUM01G05820, OGLUM01G05840, OGLUM01G05860, OGLUM01G05880, OGLUM01G05900, OGLUM01G05920, OGLUM01G05940, OGLUM01G05970, OGLUM01G05990, OGLUM01G06020, OGLUM01G06030, OGLUM01G06110,
OGLUM01G06120, OGLUM01G06140, OGLUM01G06150, OGLUM01G06160, OGLUM01G06170, OGLUM01G06180, OGLUM01G06190, OGLUM01G06200, OGLUM01G06240, OGLUM01G06250, OGLUM01G06270, OGLUM01G06280, OGLUM01G06300, OGLUM01G06330, OGLUM01G06370, OGLUM01G06380, OGLUM01G06400, OGLUM01G06440, OGLUM01G06470, OGLUM01G06530, OGLUM01G06540, OGLUM01G06550, OGLUM01G06570, OGLUM01G06610, OGLUM01G06630,
OGLUM01G06640, OGLUM01G06660, OGLUM01G06670, OGLUM01G06740, OGLUM01G06750, OGLUM01G06760, OGLUM01G06770, OGLUM01G06790, OGLUM01G06810, OGLUM01G06820, OGLUM01G06830, OGLUM01G06840, OGLUM01G06850, OGLUM01G06860, OGLUM01G06880, OGLUM01G06890, OGLUM01G06910, OGLUM01G06940, OGLUM01G06950, OGLUM01G07060, OGLUM01G07070, OGLUM01G07090, OGLUM01G07110, OGLUM01G07130, OGLUM01G07150,
OGLUM01G07160, OGLUM01G07230, OGLUM01G07240, OGLUM01G07280, OGLUM01G07300, OGLUM01G07310, OGLUM01G07320, OGLUM01G07340, OGLUM01G07350, OGLUM01G07360, OGLUM01G07370, OGLUM01G07380, OGLUM01G07390, OGLUM01G07400, OGLUM01G07420, OGLUM01G07470, OGLUM01G07480, OGLUM01G07490, OGLUM01G07530, OGLUM01G07570, OGLUM01G07590, OGLUM01G07610, OGLUM01G07620, OGLUM01G07630, OGLUM01G07650,
OGLUM01G07660, OGLUM01G07710, OGLUM01G07740, OGLUM01G07790, OGLUM01G07810, OGLUM01G07820, OGLUM01G07830, OGLUM01G07860, OGLUM01G07900, OGLUM01G07950, OGLUM01G07970, OGLUM01G08000, OGLUM01G08020, OGLUM01G08040, OGLUM01G08070, OGLUM01G08100, OGLUM01G08140, OGLUM01G08150, OGLUM01G08170, OGLUM01G08190, OGLUM01G08210, OGLUM01G08230, OGLUM01G08270, OGLUM01G08310, OGLUM01G08320,
OGLUM01G08330, OGLUM01G08380, OGLUM01G08390, OGLUM01G08460, OGLUM01G08480, OGLUM01G08490, OGLUM01G08500, OGLUM01G08510, OGLUM01G08560, OGLUM01G08610, OGLUM01G08640, OGLUM01G08680, OGLUM01G08690, OGLUM01G08710, OGLUM01G08750, OGLUM01G08780, OGLUM01G08790, OGLUM01G08800, OGLUM01G08820, OGLUM01G08840, OGLUM01G08850, OGLUM01G08870, OGLUM01G08880, OGLUM01G08920, OGLUM01G08950,
OGLUM01G08960, OGLUM01G09050, OGLUM01G09070, OGLUM01G09100, OGLUM01G09110, OGLUM01G09210, OGLUM01G09290, OGLUM01G09300, OGLUM01G09310, OGLUM01G09330, OGLUM01G09350, OGLUM01G09360, OGLUM01G09370, OGLUM01G09420, OGLUM01G09450, OGLUM01G09470, OGLUM01G09480, OGLUM01G09530, OGLUM01G09560, OGLUM01G09590, OGLUM01G09600, OGLUM01G09620, OGLUM01G09640, OGLUM01G09730, OGLUM01G09800,
OGLUM01G09810, OGLUM01G09850, OGLUM01G09860, OGLUM01G09880, OGLUM01G09920, OGLUM01G09950, OGLUM01G10000, OGLUM01G10020, OGLUM01G10030, OGLUM01G10040, OGLUM01G10060, OGLUM01G10070, OGLUM01G10100, OGLUM01G10120, OGLUM01G10130, OGLUM01G10150, OGLUM01G10180, OGLUM01G10200, OGLUM01G10230, OGLUM01G10260, OGLUM01G10270, OGLUM01G10300, OGLUM01G10340, OGLUM01G10350, OGLUM01G10360,
OGLUM01G10370, OGLUM01G10380, OGLUM01G10390, OGLUM01G10420, OGLUM01G10440, OGLUM01G10460, OGLUM01G10490, OGLUM01G10510, OGLUM01G10520, OGLUM01G10530, OGLUM01G10540, OGLUM01G10590, OGLUM01G10630, OGLUM01G10660, OGLUM01G10690, OGLUM01G10730, OGLUM01G10810, OGLUM01G10820, OGLUM01G10840, OGLUM01G10860, OGLUM01G10880, OGLUM01G10910, OGLUM01G10920, OGLUM01G10960, OGLUM01G10970,
OGLUM01G10990, OGLUM01G11000, OGLUM01G11040, OGLUM01G11050, OGLUM01G11080, OGLUM01G11090, OGLUM01G11110, OGLUM01G11130, OGLUM01G11270, OGLUM01G11300, OGLUM01G11310, OGLUM01G11320, OGLUM01G11340, OGLUM01G11350, OGLUM01G11370, OGLUM01G11380, OGLUM01G11390, OGLUM01G11420, OGLUM01G11430, OGLUM01G11440, OGLUM01G11450, OGLUM01G11460, OGLUM01G11560, OGLUM01G11610, OGLUM01G11620,
OGLUM01G11630, OGLUM01G11670, OGLUM01G11680, OGLUM01G11690, OGLUM01G11710, OGLUM01G11720, OGLUM01G11730, OGLUM01G11740, OGLUM01G11860, OGLUM01G11890, OGLUM01G11910, OGLUM01G11920, OGLUM01G11940, OGLUM01G11950, OGLUM01G11990, OGLUM01G12000, OGLUM01G12010, OGLUM01G12030, OGLUM01G12070, OGLUM01G12100, OGLUM01G12110, OGLUM01G12150, OGLUM01G12210, OGLUM01G12280, OGLUM01G12310,
OGLUM01G12370, OGLUM01G12380, OGLUM01G12390, OGLUM01G12400, OGLUM01G12440, OGLUM01G12450, OGLUM01G12500, OGLUM01G12520, OGLUM01G12530, OGLUM01G12550, OGLUM01G12570, OGLUM01G12590, OGLUM01G12610, OGLUM01G12630, OGLUM01G12650, OGLUM01G12680, OGLUM01G12700, OGLUM01G12710, OGLUM01G12720, OGLUM01G12750, OGLUM01G12770, OGLUM01G12790, OGLUM01G12810, OGLUM01G12820, OGLUM01G12850,
OGLUM01G12910, OGLUM01G12920, OGLUM01G12950, OGLUM01G12980, OGLUM01G13030, OGLUM01G13040, OGLUM01G13060, OGLUM01G13090, OGLUM01G13110, OGLUM01G13120, OGLUM01G13130, OGLUM01G13140, OGLUM01G13190, OGLUM01G13200, OGLUM01G13210, OGLUM01G13220, OGLUM01G13230, OGLUM01G13240, OGLUM01G13250, OGLUM01G13280, OGLUM01G13290, OGLUM01G13300, OGLUM01G13320, OGLUM01G13350, OGLUM01G13360,
OGLUM01G13440, OGLUM01G13460, OGLUM01G13470, OGLUM01G13490, OGLUM01G13530, OGLUM01G13540, OGLUM01G13570, OGLUM01G13590, OGLUM01G13600, OGLUM01G13620, OGLUM01G13660, OGLUM01G13670, OGLUM01G13730, OGLUM01G13760, OGLUM01G13880, OGLUM01G13950, OGLUM01G13970, OGLUM01G13990, OGLUM01G14080, OGLUM01G14110, OGLUM01G14130, OGLUM01G14160, OGLUM01G14170, OGLUM01G14200, OGLUM01G14230,
OGLUM01G14280, OGLUM01G14300, OGLUM01G14320, OGLUM01G14350, OGLUM01G14400, OGLUM01G14410, OGLUM01G14460, OGLUM01G14530, OGLUM01G14600, OGLUM01G14640, OGLUM01G14650, OGLUM01G14730, OGLUM01G14750, OGLUM01G14790, OGLUM01G14820, OGLUM01G14850, OGLUM01G14880, OGLUM01G14890, OGLUM01G14900, OGLUM01G14960, OGLUM01G14970, OGLUM01G14980, OGLUM01G15000, OGLUM01G15010, OGLUM01G15020,
OGLUM01G15040, OGLUM01G15100, OGLUM01G15120, OGLUM01G15180, OGLUM01G15210, OGLUM01G15220, OGLUM01G15250, OGLUM01G15320, OGLUM01G15330, OGLUM01G15360, OGLUM01G15380, OGLUM01G15420, OGLUM01G15480, OGLUM01G15490, OGLUM01G15500, OGLUM01G15520, OGLUM01G15540, OGLUM01G15560, OGLUM01G15610, OGLUM01G15660, OGLUM01G15720, OGLUM01G15790, OGLUM01G15810, OGLUM01G15840, OGLUM01G15870,
OGLUM01G15890, OGLUM01G15920, OGLUM01G15940, OGLUM01G15960, OGLUM01G15980, OGLUM01G16010, OGLUM01G16060, OGLUM01G16080, OGLUM01G16100, OGLUM01G16120, OGLUM01G16340, OGLUM01G16350, OGLUM01G16360, OGLUM01G16400, OGLUM01G16470, OGLUM01G16480, OGLUM01G16540, OGLUM01G16560, OGLUM01G16610, OGLUM01G16640, OGLUM01G16650, OGLUM01G16660, OGLUM01G16670, OGLUM01G16720, OGLUM01G16780,
OGLUM01G16790, OGLUM01G16810, OGLUM01G16830, OGLUM01G16850, OGLUM01G16890, OGLUM01G16900, OGLUM01G16920, OGLUM01G16970, OGLUM01G16980, OGLUM01G17020, OGLUM01G17080, OGLUM01G17100, OGLUM01G17110, OGLUM01G17140, OGLUM01G17150, OGLUM01G17200, OGLUM01G17220, OGLUM01G17230, OGLUM01G17240, OGLUM01G17330, OGLUM01G17340, OGLUM01G17350, OGLUM01G17390, OGLUM01G17400, OGLUM01G17460,
OGLUM01G17490, OGLUM01G17500, OGLUM01G17510, OGLUM01G17570, OGLUM01G17770, OGLUM01G17780, OGLUM01G17790, OGLUM01G17810, OGLUM01G17880, OGLUM01G17910, OGLUM01G18120, OGLUM01G18160, OGLUM01G18170, OGLUM01G18210, OGLUM01G18220, OGLUM01G18240, OGLUM01G18250, OGLUM01G18310, OGLUM01G18320, OGLUM01G18350, OGLUM01G18380, OGLUM01G18390, OGLUM01G18440, OGLUM01G18570, OGLUM01G18580,
OGLUM01G18600, OGLUM01G18660, OGLUM01G18690, OGLUM01G18710, OGLUM01G18740, OGLUM01G18750, OGLUM01G18810, OGLUM01G18870, OGLUM01G18910, OGLUM01G18920, OGLUM01G18940, OGLUM01G19110, OGLUM01G19130, OGLUM01G19210, OGLUM01G19230, OGLUM01G19240, OGLUM01G19250, OGLUM01G19290, OGLUM01G19350, OGLUM01G19430, OGLUM01G19460, OGLUM01G19520, OGLUM01G19560, OGLUM01G19570, OGLUM01G19590,
OGLUM01G19720, OGLUM01G19820, OGLUM01G19840, OGLUM01G19910, OGLUM01G19920, OGLUM01G19980, OGLUM01G20010, OGLUM01G20020, OGLUM01G20040, OGLUM01G20110, OGLUM01G20170, OGLUM01G20260, OGLUM01G20280, OGLUM01G20300, OGLUM01G20410, OGLUM01G20440, OGLUM01G20460, OGLUM01G20470, OGLUM01G20480, OGLUM01G20500, OGLUM01G20510, OGLUM01G20570, OGLUM01G20660, OGLUM01G20700, OGLUM01G20730,
OGLUM01G20770, OGLUM01G20780, OGLUM01G20810, OGLUM01G20820, OGLUM01G20860, OGLUM01G20890, OGLUM01G20900, OGLUM01G20940, OGLUM01G21010, OGLUM01G21090, OGLUM01G21140, OGLUM01G21160, OGLUM01G21180, OGLUM01G21190, OGLUM01G21240, OGLUM01G21250, OGLUM01G21310, OGLUM01G21440, OGLUM01G21450, OGLUM01G21470, OGLUM01G21520, OGLUM01G21570, OGLUM01G21580, OGLUM01G21590, OGLUM01G21610,
OGLUM01G21630, OGLUM01G21640, OGLUM01G21670, OGLUM01G21700, OGLUM01G21830, OGLUM01G21870, OGLUM01G21880, OGLUM01G21920, OGLUM01G21930, OGLUM01G21950, OGLUM01G22030, OGLUM01G22040, OGLUM01G22050, OGLUM01G22060, OGLUM01G22080, OGLUM01G22100, OGLUM01G22110, OGLUM01G22120, OGLUM01G22130, OGLUM01G22140, OGLUM01G22160, OGLUM01G22170, OGLUM01G22190, OGLUM01G22230, OGLUM01G22240,
OGLUM01G22250, OGLUM01G22270, OGLUM01G22330, OGLUM01G22340, OGLUM01G22350, OGLUM01G22370, OGLUM01G22380, OGLUM01G22450, OGLUM01G22480, OGLUM01G22500, OGLUM01G22510, OGLUM01G22520, OGLUM01G22530, OGLUM01G22540, OGLUM01G22550, OGLUM01G22560, OGLUM01G22570, OGLUM01G22580, OGLUM01G22660, OGLUM01G22680, OGLUM01G22700, OGLUM01G22710, OGLUM01G22720, OGLUM01G22730, OGLUM01G22740,
OGLUM01G22810, OGLUM01G22820, OGLUM01G22840, OGLUM01G22860, OGLUM01G22880, OGLUM01G22890, OGLUM01G22900, OGLUM01G22930, OGLUM01G23060, OGLUM01G23120, OGLUM01G23140, OGLUM01G23170, OGLUM01G23180, OGLUM01G23190, OGLUM01G23260, OGLUM01G23270, OGLUM01G23280, OGLUM01G23370, OGLUM01G23390, OGLUM01G23400, OGLUM01G23410, OGLUM01G23430, OGLUM01G23470, OGLUM01G23510, OGLUM01G23540,
OGLUM01G23550, OGLUM01G23560, OGLUM01G23650, OGLUM01G23750, OGLUM01G23760, OGLUM01G23780, OGLUM01G23790, OGLUM01G23800, OGLUM01G23820, OGLUM01G23830, OGLUM01G23840, OGLUM01G23860, OGLUM01G23910, OGLUM01G23920, OGLUM01G23940, OGLUM01G23980, OGLUM01G24060, OGLUM01G24100, OGLUM01G24110, OGLUM01G24130, OGLUM01G24140, OGLUM01G24150, OGLUM01G24160, OGLUM01G24180, OGLUM01G24190,
OGLUM01G24200, OGLUM01G24230, OGLUM01G24240, OGLUM01G24300, OGLUM01G24340, OGLUM01G24350, OGLUM01G24360, OGLUM01G24370, OGLUM01G24380, OGLUM01G24400, OGLUM01G24430, OGLUM01G24440, OGLUM01G24450, OGLUM01G24460, OGLUM01G24470, OGLUM01G24500, OGLUM01G24560, OGLUM01G24570, OGLUM01G24610, OGLUM01G24620, OGLUM01G24630, OGLUM01G24670, OGLUM01G24680, OGLUM01G24690, OGLUM01G24720,
OGLUM01G24730, OGLUM01G24740, OGLUM01G24760, OGLUM01G24780, OGLUM01G24790, OGLUM01G24810, OGLUM01G24820, OGLUM01G24830, OGLUM01G24840, OGLUM01G24850, OGLUM01G24880, OGLUM01G24890, OGLUM01G24910, OGLUM01G24920, OGLUM01G24950, OGLUM01G24980, OGLUM01G25010, OGLUM01G25050, OGLUM01G25070, OGLUM01G25080, OGLUM01G25090, OGLUM01G25100, OGLUM01G25120, OGLUM01G25160, OGLUM01G25180,
OGLUM01G25190, OGLUM01G25230, OGLUM01G25280, OGLUM01G25330, OGLUM01G25360, OGLUM01G25430, OGLUM01G25460, OGLUM01G25600, OGLUM01G25640, OGLUM01G25660, OGLUM01G25670, OGLUM01G25680, OGLUM01G25700, OGLUM01G25720, OGLUM01G25730, OGLUM01G25760, OGLUM01G25850, OGLUM01G25890, OGLUM01G25900, OGLUM01G25960, OGLUM01G26050, OGLUM01G26060, OGLUM01G26070, OGLUM01G26090, OGLUM01G26110,
OGLUM01G26120, OGLUM01G26130, OGLUM01G26140, OGLUM01G26170, OGLUM01G26180, OGLUM01G26210, OGLUM01G26250, OGLUM01G26270, OGLUM01G26280, OGLUM01G26290, OGLUM01G26310, OGLUM01G26320, OGLUM01G26340, OGLUM01G26370, OGLUM01G26380, OGLUM01G26400, OGLUM01G26420, OGLUM01G26450, OGLUM01G26480, OGLUM01G26510, OGLUM01G26520, OGLUM01G26550, OGLUM01G26560, OGLUM01G26580, OGLUM01G26600,
OGLUM01G26610, OGLUM01G26630, OGLUM01G26660, OGLUM01G26730, OGLUM01G26740, OGLUM01G26780, OGLUM01G26840, OGLUM01G26860, OGLUM01G26920, OGLUM01G26970, OGLUM01G26990, OGLUM01G27010, OGLUM01G27030, OGLUM01G27040, OGLUM01G27070, OGLUM01G27150, OGLUM01G27160, OGLUM01G27170, OGLUM01G27250, OGLUM01G27290, OGLUM01G27320, OGLUM01G27340, OGLUM01G27410, OGLUM01G27420, OGLUM01G27460,
OGLUM01G27490, OGLUM01G27510, OGLUM01G27560, OGLUM01G27580, OGLUM01G27610, OGLUM01G27620, OGLUM01G27630, OGLUM01G27670, OGLUM01G27680, OGLUM01G27820, OGLUM01G27990, OGLUM01G28000, OGLUM01G28010, OGLUM01G28060, OGLUM01G28070, OGLUM01G28080, OGLUM01G28270, OGLUM01G28290, OGLUM01G28340, OGLUM01G28440, OGLUM01G28460, OGLUM01G28470, OGLUM01G28510, OGLUM01G28540, OGLUM01G28550,
OGLUM01G28670, OGLUM01G28720, OGLUM01G28740, OGLUM01G28770, OGLUM01G28780, OGLUM01G28790, OGLUM01G28830, OGLUM01G28870, OGLUM01G28880, OGLUM01G28890, OGLUM01G28930, OGLUM01G28940, OGLUM01G28970, OGLUM01G28980, OGLUM01G29000, OGLUM01G29110, OGLUM01G29140, OGLUM01G29150, OGLUM01G29160, OGLUM01G29190, OGLUM01G29210, OGLUM01G29240, OGLUM01G29250, OGLUM01G29290, OGLUM01G29300,
OGLUM01G29320, OGLUM01G29350, OGLUM01G29370, OGLUM01G29380, OGLUM01G29390, OGLUM01G29440, OGLUM01G29480, OGLUM01G29530, OGLUM01G29540, OGLUM01G29560, OGLUM01G29570, OGLUM01G29580, OGLUM01G29620, OGLUM01G29640, OGLUM01G29710, OGLUM01G29730, OGLUM01G29740, OGLUM01G29820, OGLUM01G29830, OGLUM01G29850, OGLUM01G29860, OGLUM01G29870, OGLUM01G29880, OGLUM01G29890, OGLUM01G29930,
OGLUM01G29940, OGLUM01G29950, OGLUM01G29960, OGLUM01G29970, OGLUM01G29980, OGLUM01G29990, OGLUM01G30020, OGLUM01G30030, OGLUM01G30050, OGLUM01G30190, OGLUM01G30230, OGLUM01G30250, OGLUM01G30320, OGLUM01G30380, OGLUM01G30390, OGLUM01G30410, OGLUM01G30420, OGLUM01G30450, OGLUM01G30520, OGLUM01G30530, OGLUM01G30560, OGLUM01G30570, OGLUM01G30600, OGLUM01G30680, OGLUM01G30700,
OGLUM01G30720, OGLUM01G30750, OGLUM01G30770, OGLUM01G30790, OGLUM01G30830, OGLUM01G30860, OGLUM01G30880, OGLUM01G30900, OGLUM01G30940, OGLUM01G30950, OGLUM01G31020, OGLUM01G31030, OGLUM01G31040, OGLUM01G31130, OGLUM01G31140, OGLUM01G31160, OGLUM01G31170, OGLUM01G31190, OGLUM01G31210, OGLUM01G31240, OGLUM01G31260, OGLUM01G31290, OGLUM01G31330, OGLUM01G31350, OGLUM01G31360,
OGLUM01G31420, OGLUM01G31450, OGLUM01G31460, OGLUM01G31470, OGLUM01G31490, OGLUM01G31580, OGLUM01G31630, OGLUM01G31750, OGLUM01G31770, OGLUM01G31860, OGLUM01G31940, OGLUM01G31980, OGLUM01G32010, OGLUM01G32030, OGLUM01G32040, OGLUM01G32050, OGLUM01G32080, OGLUM01G32100, OGLUM01G32110, OGLUM01G32140, OGLUM01G32150, OGLUM01G32180, OGLUM01G32220, OGLUM01G32240, OGLUM01G32280,
OGLUM01G32300, OGLUM01G32330, OGLUM01G32340, OGLUM01G32350, OGLUM01G32430, OGLUM01G32450, OGLUM01G32520, OGLUM01G32550, OGLUM01G32560, OGLUM01G32570, OGLUM01G32580, OGLUM01G32670, OGLUM01G32700, OGLUM01G32710, OGLUM01G32720, OGLUM01G32750, OGLUM01G32830, OGLUM01G32870, OGLUM01G32880, OGLUM01G32930, OGLUM01G32980, OGLUM01G33020, OGLUM01G33030, OGLUM01G33060, OGLUM01G33100,
OGLUM01G33190, OGLUM01G33230, OGLUM01G33240, OGLUM01G33260, OGLUM01G33280, OGLUM01G33300, OGLUM01G33310, OGLUM01G33330, OGLUM01G33340, OGLUM01G33380, OGLUM01G33430, OGLUM01G33480, OGLUM01G33540, OGLUM01G33600, OGLUM01G33630, OGLUM01G33650, OGLUM01G33670, OGLUM01G33690, OGLUM01G33710, OGLUM01G33750, OGLUM01G33800, OGLUM01G33860, OGLUM01G33870, OGLUM01G33910, OGLUM01G33930,
OGLUM01G33940, OGLUM01G33950, OGLUM01G34000, OGLUM01G34010, OGLUM01G34050, OGLUM01G34060, OGLUM01G34160, OGLUM01G34190, OGLUM01G34250, OGLUM01G34280, OGLUM01G34300, OGLUM01G34320, OGLUM01G34330, OGLUM01G34360, OGLUM01G34380, OGLUM01G34390, OGLUM01G34460, OGLUM01G34480, OGLUM01G34490, OGLUM01G34520, OGLUM01G34540, OGLUM01G34580, OGLUM01G34610, OGLUM01G34630, OGLUM01G34640,
OGLUM01G34650, OGLUM01G34750, OGLUM01G34860, OGLUM01G34870, OGLUM01G34920, OGLUM01G34930, OGLUM01G34990, OGLUM01G35010, OGLUM01G35040, OGLUM01G35130, OGLUM01G35150, OGLUM01G35160, OGLUM01G35190, OGLUM01G35220, OGLUM01G35250, OGLUM01G35260, OGLUM01G35270, OGLUM01G35290, OGLUM01G35300, OGLUM01G35310, OGLUM01G35340, OGLUM01G35380, OGLUM01G35420, OGLUM01G35440, OGLUM01G35470,
OGLUM01G35490, OGLUM01G35500, OGLUM01G35520, OGLUM01G35540, OGLUM01G35550, OGLUM01G35570, OGLUM01G35620, OGLUM01G35700, OGLUM01G35710, OGLUM01G35790, OGLUM01G35810, OGLUM01G35830, OGLUM01G35920, OGLUM01G35980, OGLUM01G36020, OGLUM01G36030, OGLUM01G36040, OGLUM01G36060, OGLUM01G36080, OGLUM01G36140, OGLUM01G36150, OGLUM01G36160, OGLUM01G36170, OGLUM01G36190, OGLUM01G36200,
OGLUM01G36210, OGLUM01G36230, OGLUM01G36240, OGLUM01G36280, OGLUM01G36300, OGLUM01G36320, OGLUM01G36390, OGLUM01G36400, OGLUM01G36410, OGLUM01G36420, OGLUM01G36440, OGLUM01G36460, OGLUM01G36490, OGLUM01G36520, OGLUM01G36570, OGLUM01G36580, OGLUM01G36600, OGLUM01G36610, OGLUM01G36630, OGLUM01G36650, OGLUM01G36660, OGLUM01G36670, OGLUM01G36720, OGLUM01G36750, OGLUM01G36800,
OGLUM01G36810, OGLUM01G36830, OGLUM01G36860, OGLUM01G36890, OGLUM01G36900, OGLUM01G36920, OGLUM01G36990, OGLUM01G37030, OGLUM01G37050, OGLUM01G37060, OGLUM01G37150, OGLUM01G37170, OGLUM01G37200, OGLUM01G37230, OGLUM01G37240, OGLUM01G37250, OGLUM01G37290, OGLUM01G37340, OGLUM01G37350, OGLUM01G37390, OGLUM01G37460, OGLUM01G37470, OGLUM01G37480, OGLUM01G37530, OGLUM01G37550,
OGLUM01G37620, OGLUM01G37630, OGLUM01G37680, OGLUM01G37730, OGLUM01G37820, OGLUM01G37870, OGLUM01G37920, OGLUM01G37930, OGLUM01G37940, OGLUM01G37960, OGLUM01G38000, OGLUM01G38020, OGLUM01G38030, OGLUM01G38070, OGLUM01G38090, OGLUM01G38150, OGLUM01G38160, OGLUM01G38230, OGLUM01G38300, OGLUM01G38310, OGLUM01G38350, OGLUM01G38360, OGLUM01G38380, OGLUM01G38400, OGLUM01G38410,
OGLUM01G38460, OGLUM01G38470, OGLUM01G38480, OGLUM01G38490, OGLUM01G38550, OGLUM01G38560, OGLUM01G38580, OGLUM01G38600, OGLUM01G38610, OGLUM01G38630, OGLUM01G38660, OGLUM01G38690, OGLUM01G38710, OGLUM01G38750, OGLUM01G38770, OGLUM01G38780, OGLUM01G38790, OGLUM01G38800, OGLUM01G38820, OGLUM01G38850, OGLUM01G38970, OGLUM01G39000, OGLUM01G39010, OGLUM01G39020, OGLUM01G39030,
OGLUM01G39040, OGLUM01G39070, OGLUM01G39120, OGLUM01G39130, OGLUM01G39140, OGLUM01G39150, OGLUM01G39160, OGLUM01G39190, OGLUM01G39240, OGLUM01G39300, OGLUM01G39330, OGLUM01G39340, OGLUM01G39380, OGLUM01G39400, OGLUM01G39410, OGLUM01G39430, OGLUM01G39480, OGLUM01G39490, OGLUM01G39500, OGLUM01G39530, OGLUM01G39540, OGLUM01G39590, OGLUM01G39610, OGLUM01G39630, OGLUM01G39650,
OGLUM01G39720, OGLUM01G39760, OGLUM01G39770, OGLUM01G39780, OGLUM01G39810, OGLUM01G39870, OGLUM01G39880, OGLUM01G39890, OGLUM01G39910, OGLUM01G39970, OGLUM01G39980, OGLUM01G39990, OGLUM01G40010, OGLUM01G40060, OGLUM01G40070, OGLUM01G40090, OGLUM01G40230, OGLUM01G40290, OGLUM01G40310, OGLUM01G40320, OGLUM01G40430, OGLUM01G40460, OGLUM01G40520, OGLUM01G40550, OGLUM01G40620,
OGLUM01G40630, OGLUM01G40650, OGLUM01G40660, OGLUM01G40670, OGLUM01G40720, OGLUM01G40760, OGLUM01G40810, OGLUM01G40850, OGLUM01G40860, OGLUM01G40870, OGLUM01G40880, OGLUM01G40890, OGLUM01G40900, OGLUM01G40910, OGLUM01G40920, OGLUM01G40940, OGLUM01G40950, OGLUM01G40970, OGLUM01G41010, OGLUM01G41080, OGLUM01G41100, OGLUM01G41130, OGLUM01G41140, OGLUM01G41170, OGLUM01G41190,
OGLUM01G41200, OGLUM01G41210, OGLUM01G41320, OGLUM01G41330, OGLUM01G41370, OGLUM01G41380, OGLUM01G41390, OGLUM01G41400, OGLUM01G41450, OGLUM01G41460, OGLUM01G41530, OGLUM01G41550, OGLUM01G41560, OGLUM01G41600, OGLUM01G41670, OGLUM01G41680, OGLUM01G41710, OGLUM01G41730, OGLUM01G41760, OGLUM01G41770, OGLUM01G41810, OGLUM01G41820, OGLUM01G41890, OGLUM01G41950, OGLUM01G41970,
OGLUM01G41980, OGLUM01G42060, OGLUM01G42090, OGLUM01G42100, OGLUM01G42110, OGLUM01G42190, OGLUM01G42270, OGLUM01G42280, OGLUM01G42290, OGLUM01G42320, OGLUM01G42410, OGLUM01G42420, OGLUM01G42430, OGLUM01G42480, OGLUM01G42510, OGLUM01G42560, OGLUM01G42580, OGLUM01G42620, OGLUM01G42630, OGLUM01G42700, OGLUM01G42710, OGLUM01G42730, OGLUM01G42740, OGLUM01G42790, OGLUM01G42800,
OGLUM01G42850, OGLUM01G42870, OGLUM01G42910, OGLUM01G42940, OGLUM01G42950, OGLUM01G42980, OGLUM01G43020, OGLUM01G43030, OGLUM01G43070, OGLUM01G43090, OGLUM01G43110, OGLUM01G43120, OGLUM01G43130, OGLUM01G43140, OGLUM01G43170, OGLUM01G43180, OGLUM01G43200, OGLUM01G43260, OGLUM01G43280, OGLUM01G43340, OGLUM01G43350, OGLUM01G43390, OGLUM01G43400, OGLUM01G43490, OGLUM01G43530

Regulon: OGLUM05G22780 targets
